D-Glutamine and D-Glutamate Metabolism (SMP0381734, PW389683)

Organism: Campylobacter gracilis RM3268
Category: Metabolite Pathway / Metabolic
Propagated by homology from SMP0000792

Summary:
L-Glutamine is transported into the cytoplasm through a glutamine ABC transporter. Once inside, L-glutamine is metabolized with glutaminase to produce an L-glutamic acid. This process can be reversed through a glutamine synthetase resulting in L-glutamine. L-glutamic acid can also be transported into the cytoplasm through various methods: a glutamate/aspartate:H+ symporter GltP, a glutamate:sodium symporter, or a glutamate/aspartate ABC transporter. L-Glutamic acid can proceed to L-glutamate metabolism or it can undergo a reversible reaction through a glutamate racemase resulting in D-glutamic acid. This compound can also be obtained from D-glutamine interacting with a glutaminase. D-Glutamic acid reacts with UDP-N-acetylmuramoyl-L-alanine through an ATP-driven UDP-N-acetylmuramoylalanine-D-glutamate ligase resulting in a UDP-N-acetylmuramoyl-L-alanyl-D-glutamate which is then integrated into peptidoglycan biosynthesis. UDP-N-acetylmuramoyl-L-alanine comes from the amino sugar and nucleotide sugar metabolism product, UDP-N-acetylmuraminate which reacts with L-alanine through an ATP-driven UDP-N-acetylmuramate-L-alanine ligase.

Compounds and other labels in the diagram:
Adenosine tetraphosphate; Ammonium; D-Glutamic acid; D-Glutamine; L-Alanine; L-Glutamic acid; L-Glutamine; Protein; UDP-N-acetylmuraminate; UDP-N-acetylmuramoyl-L-alanine; UDP-N-acetylmuramoyl-L-alanyl-D-glutamate; UDP-N-acetylmuramoylalanine--D-glutamate ligase